EMBL GEMs Psychroflexus halocasei DSM 23581: TCA cycle
Organism: Psychroflexus halocasei DSM 23581
3 reactions and 6 genes.
The model file names no subsystems; reactions are grouped by the subsystem or pathway that their identifiers have in BiGG, VMH, KEGG or MetaCyc, so a group may be only a fragment of its pathway.

- ATP + Bicarbonate + Pyruvate => ADP + H+ + Oxaloacetate + Phosphate in the cytosol. Pyruvate carboxylase (EC 6.4.1.1), encoded by WP_093242079.1 or (WP_093240591.1 and WP_093240597.1).
- Nicotinamide adenine dinucleotide + Dihydrolipoamide => H+ + Nicotinamide adenine dinucleotide - reduced + Lipoamide in the cytosol. Pyruvate dehydrogenase (dihydrolipoamide dehydrogenase) reversible (EC 1.8.1.4), encoded by WP_093240769.1 or WP_093242283.1.
- 2-Oxoglutarate + H+ + Lipoamide <=> CO2 + S Succinyldihydrolipoamide in the cytosol. Oxoglutarate dehydrogenase (lipoamide) (EC 1.2.4.2), encoded by WP_093245161.1.

Genes: WP_093245161.1, WP_093242079.1, WP_093240591.1, WP_093240597.1, WP_093240769.1, WP_093242283.1